Organism: Mycobacterium aquaticum. Proteins placed by automatic annotation (unreviewed entries).

Sub-pathway: heme O from protoheme
Step 1 of 1: heme o synthase (EC 2.5.1.141). Genes: ctaB (BST13_03910, A0A1X0B880)
  heme b + (2E,6E)-farnesyl diphosphate + H2O = Fe(II)-heme o + diphosphate [RHEA:28070]

Pathway: heme O biosynthesis (porphyrin-containing compound metabolism) in Mycobacterium aquaticum.
